MapMan bin: Protein biosynthesis > aminoacyl-tRNA synthetase activities > lysine-tRNA ligase
Species: Durio zibethinus
Database: MapMan bin assignment (PLAZA 5.0)
Identifier: 17.2.13
Parent bin: Protein biosynthesis > aminoacyl-tRNA synthetase activities

Genes assigned to this bin (3):
- Duzib151G0853
- Duzib168G2316
- Duzib212G0443
